inosine-5'-phosphate biosynthesis II

Organism: Zea mays P39
Source: MaizeGDB_E2P2_P39 E2P2 pathway table (computationally predicted pathway/genome database)

Steps:
1. 5-amino-1-(5-phospho-β-D-ribosyl)imidazole + CO2 <=> 2 H+ + 5-amino-1-(5-phospho-D-ribosyl)imidazole-4-carboxylate (EC 4.1.1.21; AIRCARBOXY-RXN)
   enzyme: phosphoribosylaminoimidazole carboxylase, encoded by Zm00040ab128000, Zm00040ab240860, Zm00040ab303120
2. ATP + 5-amino-1-(5-phospho-D-ribosyl)imidazole-4-carboxylate + L-aspartate => H+ + ADP + phosphate + 5'-phosphoribosyl-4-(N-succinocarboxamide)-5-aminoimidazole (EC 6.3.2.6; SAICARSYN-RXN)
   enzyme: phosphoribosylaminoimidazolesuccinocarboxamide synthase, encoded by Zm00040ab303080
3. 5'-phosphoribosyl-4-(N-succinocarboxamide)-5-aminoimidazole => fumarate + 5-amino-1-(5-phospho-D-ribosyl)imidazole-4-carboxamide (EC 4.3.2.2; AICARSYN-RXN)
   enzyme: adenylosuccinate lyase, encoded by Zm00040ab015990, Zm00040ab420640
4. an N10-formyltetrahydrofolate + 5-amino-1-(5-phospho-D-ribosyl)imidazole-4-carboxamide => a tetrahydrofolate + 5-formamido-1-(5-phospho-D-ribosyl)-imidazole-4-carboxamide (EC 2.1.2.3; AICARTRANSFORM-RXN)
   enzyme: phosphoribosylaminoimidazolecarboxamide formyltransferase, encoded by Zm00040ab075500, Zm00040ab440450
5. 5-formamido-1-(5-phospho-D-ribosyl)-imidazole-4-carboxamide => IMP + H2O (EC 3.5.4.10; IMPCYCLOHYDROLASE-RXN)
   enzyme: IMP cyclohydrolase, encoded by Zm00040ab075500, Zm00040ab440450

Genes (8): Zm00040ab128000, Zm00040ab240860, Zm00040ab303120, Zm00040ab303080, Zm00040ab015990, Zm00040ab420640, Zm00040ab075500, Zm00040ab440450

Identifier: PWY-6124
Synonyms: IMP biosynthesis II
Pathway class: Inosine-5'-phosphate Biosynthesis
Linked pathways: 5-amino-1-(5-phospho-β-D-ribosyl)imidazole -> 5-Aminoimidazole Ribonucleotide Biosynthesis
Evidence in the reference record: computational

Summary (from the reference record of this pathway):
Summary from MetaCyc: De novo biosynthesis of purines starts with the synthesis of IMP, which can be converted to all other purines. In the bacterium Escherichia coli IMP is synthesized from 5-amino-1-(5-phospho-β-D-ribosyl)imidazole in 6 steps (see inosine-5'-phosphate biosynthesis I). In eukaryotes the pathway consists of only 5 steps. The difference is in the first two steps, which are replaced in eukaryotes with a single reaction. The first 3 steps of this pathway are catalyzed in the yeast Saccharomyces cerevisiae by individual enzymes, while the last two steps are catalyzed by a single multifunctional enzyme|. Saccharomyces cerevisiae possesses two isozymes of the multifunctional enzyme, encoded by the ADE16 and ADE17 genes. While these isozymes are indistinguishable with respect to activity, cellular location and subunit structure, they do differ in expression levels, and Ade17 is the major isozyme, accounting for approximately 90% activity[PMID 10877846, 9143321].
